1-deoxy-D-xylulose 5-phosphate biosynthesis in Winkia neuii

Class: Metabolic intermediate biosynthesis. Proteins placed by automatic annotation (unreviewed entries).

Sub-pathway: 1-deoxy-D-xylulose 5-phosphate from D-glyceraldehyde 3-phosphate and pyruvate
Step 1 of 1: 1-deoxy-D-xylulose-5-phosphate synthase (EC 2.2.1.7). Genes: dxs (CYJ19_08965, A0A2I1IL36)
  D-glyceraldehyde 3-phosphate + pyruvate + H(+) = 1-deoxy-D-xylulose 5-phosphate + CO2 [RHEA:12605]
